# RNA biosynthesis > RNA polymerase III-dependent transcription > TFIIIc transcription factor complex > component TFC2/YY1

Organism: Physcomitrium patens
Source: MapMan bin assignment (MapMan store resource 542)

Genes assigned to this bin (1):
- pp3c7_7980v3.1

Identifier: 15.4.4.2
Parent bin: RNA biosynthesis > RNA polymerase III-dependent transcription > TFIIIc transcription factor complex
